Gut microbiome atlas model msp_0932: Porphyrin and chlorophyll metabolism
Organism: unclassified Oscillospiraceae (metagenomic species pangenome msp_0932)
27 reactions.
The model file names no subsystems; reactions are grouped by the subsystem or pathway that their identifiers have in BiGG, VMH, KEGG or MetaCyc, so a group may be only a fragment of its pathway.

- 2 5-Aminolevulinate → 2 H2O + H+ + Porphobilinogen in the cytosol. 5-Aminolevulinate hydro-lyase(adding 5-aminolevulinate and (EC 4.2.1.24), no gene assigned.
- H2O + 4 Porphobilinogen → 4 NH3 + Hydroxymethylbilane in the cytosol. Porphobilinogen ammonia-lyase (polymerizing) (EC 2.5.1.61, 4.3.1.8), no gene assigned.
- Hydroxymethylbilane ⇌ H2O + UroporphyrinogenIII in the cytosol. Hydroxymethylbilane hydro-lyase(cyclizing) (EC 4.2.1.75), no gene assigned.
- 2 S-Adenosyl-L-methionine + UroporphyrinogenIII ⇌ 2 S-Adenosyl-homocysteine + 2 H+ + Precorrin 2 in the cytosol. S-Adenosyl-L-methionine:uroporphyrin-III C-methyltransferase (EC 2.1.1.107), no gene assigned.
- 2 S-Adenosyl-L-methionine + Precorrin 6B ⇌ CO2 + 2 S-Adenosyl-homocysteine + 2 H+ + Precorrin 8 in the cytosol. S-Adenosyl-L-methionine:1-precorrin-6Y C5,15-methyltransferase (EC 2.1.1.132), no gene assigned.
- S-Adenosyl-homocysteine + H+ + Cobalt-precorrin 6 → S-Adenosyl-L-methionine + Cobalt-precorrin 5B in the cytosol. rxn07587 (EC 2.1.1.195), no gene assigned.
- 2 S-Adenosyl-L-methionine + CoproporphyrinogenIII ⇌ 2 CO2 + 2 L-Methionine + ProtoporphyrinogenIX + 2 5'-Deoxyadenosine in the cytosol. coproporphyrinogen-III:S-adenosyl-L-methionine (EC 1.3.99.22), no gene assigned.
- H+ + Acetaldehyde + Cobalt-precorrin 5B → H2O + Cobalt-precorrin 5 in the cytosol. rxn07586 (EC 3.7.1.12), no gene assigned.
- 4 H+ + UroporphyrinogenIII ⇌ 4 CO2 + CoproporphyrinogenIII in the cytosol. Uroporphyrinogen-III carboxy-lyase (EC 4.1.1.37), no gene assigned.
- Protoporphyrin + Fe2+ → Heme + 2 H+ in the cytosol. Protoporphyrin ferro-lyase (EC 4.99.1.1), no gene assigned.
- 5-Aminolevulinate ⇌ L-Glutamate1-semialdehyde in the cytosol. (S)-4-Amino-5-oxopentanoate 4,5-aminomutase (EC 5.4.3.8), no gene assigned.
- NADPH + H+ + L-Glutamyl-tRNA-Glu ⇌ NADP + L-Glutamate1-semialdehyde + tRNA-Glu in the cytosol. L-glutamate-semialdehyde: NADP+ (EC 1.2.1.70), no gene assigned.
- ATP + L-Glutamate + H+ + tRNA-Glu → PPi + AMP + L-Glutamyl-tRNA-Glu in the cytosol. L-Glutamate:tRNA(Glu) ligase (AMP-forming) (EC 6.1.1.17, 6.1.1.24), no gene assigned.
- Nicotinate ribonucleotide + Dimethylbenzimidazole ⇌ H+ + Niacin + alpha-Ribazole 5'-phosphate in the cytosol. Nicotinate-nucleotide:dimethylbenzimidazole (EC 2.4.2.21), no gene assigned.
- H2O + alpha-Ribazole 5'-phosphate → Phosphate + H+ + alpha-Ribazole in the cytosol. alpha-ribazole 5-phosphate phosphatase (EC 3.1.3.73), no gene assigned.
- alpha-Ribazole + Adenosylcobinamide-GDP ⇌ GMP + Calomide in the cytosol. Adenosylcobalamin 5'-phosphate synthase (EC 2.7.8.26), no gene assigned.
- ATP + Cbl ⇌ Calomide + Triphosphate in the cytosol. cob(I)alamin adenosyltransferase (EC 2.5.1.17), no gene assigned.
- Triphosphate + Adenosyl cobyrinate diamide → ATP + Cob(I)yrinate diamide in the cytosol. ATP:cob(I)yrinic acid-a,c-diamide Cobeta-adenosyltransferase (EC 2.5.1.17), no gene assigned.
- Triphosphate + Adenosyl cobinamide → ATP + Cobinamide in the cytosol. ATP:cobinamide Cobeta-adenosyltransferase (EC 2.5.1.17), no gene assigned.
- 4 H+ + UroporphyrinogenI ⇌ 4 CO2 + CoproporphyrinogenI in the cytosol. Uroporphyrinogen I carboxy-lyase (EC 4.1.1.37), no gene assigned.
- H+ + L-Threonine phosphate → CO2 + (R)-1-Aminopropan-2-yl phosphate in the cytosol. L-threonine-O-3-phosphate carboxy-lyase (EC 4.1.1.81), no gene assigned.
- ATP + (R)-1-Aminopropan-2-yl phosphate + Adenosylcobyric acid ⇌ ADP + Phosphate + 2 H+ + Adenosyl cobinamide phosphate in the cytosol. adenosylcobyric acid:(R)-1-aminopropan-2-yl phosphate ligase (EC 6.3.1.10), no gene assigned.
- ADP + H+ + Adenosyl cobinamide phosphate → ATP + Adenosyl cobinamide in the cytosol. Adenosyl cobinamide kinase (EC 2.7.1.156), no gene assigned.
- ADP + Phosphate + H+ + Adenosyl cobinamide → ATP + 1-Aminopropan-2-ol + Adenosylcobyric acid in the cytosol. adenosylcobyric acid:(R)-1-aminopropan-2-ol ligase (ADP-forming) (EC 6.3.1.10), no gene assigned.
- GTP + H+ + Adenosyl cobinamide phosphate ⇌ PPi + Adenosylcobinamide-GDP in the cytosol. Adenosyl cobinamide phosphate guanyltransferase (EC 2.7.7.62), no gene assigned.
- GDP + H+ + Adenosyl cobinamide phosphate → GTP + Adenosyl cobinamide in the cytosol. rxn04413 (EC 2.7.1.156), no gene assigned.
- H2O + ATP + Co2+ + Hydrogenobyrinate diamide ⇌ ADP + Phosphate + 2 H+ + Cob(II)yrinate diamide in the cytosol. cobaltochelatase (EC 6.6.1.2), no gene assigned.